A KEGG organism pathway
Organism: Geoalkalibacter subterraneus (Prokaryotes > Bacteria > Thermodesulfobacteriota > Geoalkalibacter)
Derived from the reference map by orthology, which does not show that the pathway is active here.

Genes
- dnaE (GSUB_10560): DNA polymerase III subunit alpha [K02337; EC 2.7.7.7]
- GSUB_01295: DNA polymerase III subunits gamma and tau [K02343; EC 2.7.7.7]
- GSUB_07510: DNA polymerase III subunit delta' [K02341; EC 2.7.7.7]
- GSUB_07610: hypothetical protein [K02340; EC 2.7.7.7]
- GSUB_06835: DNA polymerase III subunit chi [K02339; EC 2.7.7.7]
- GSUB_00010: DNA polymerase III subunit beta [K02338; EC 2.7.7.7]
- GSUB_05625: DNA helicase [K02314; EC 5.6.2.3]
- GSUB_10155: DNA primase [K02316; EC 2.7.7.101]
- GSUB_03180: single-stranded DNA-binding protein [K03111]
- GSUB_16750: single-stranded DNA-binding protein [K03111]
- GSUB_13870: ribonuclease H [K03469; EC 3.1.26.4]
- GSUB_13075: ribonuclease HII [K03470; EC 3.1.26.4]
- GSUB_11995: DNA polymerase I [K02335; EC 2.7.7.7]
- GSUB_13045: NAD-dependent DNA ligase LigA [K01972; EC 6.5.1.2]
- GSUB_16835: hypothetical protein [K01972; EC 6.5.1.2]

Name of this pathway: DNA replication - Geoalkalibacter subterraneus
KEGG pathway gsb03030
Class: Genetic Information Processing > Replication and repair
